Nitrate reduction (assimilation) in Gallibacterium salpingitidis

Class: Nitrogen metabolism. Proteins placed by automatic annotation (unreviewed entries).

Member: nitrite reductase (cytochrome; ammonia-forming) (EC 1.7.2.2). Genes: nrfA (QS62_03295, A0A1A7NYX9)
  6 Fe(III)-[cytochrome c] + NH4(+) + 2 H2O = 6 Fe(II)-[cytochrome c] + nitrite + 8 H(+) [RHEA:13089]
